A KEGG organism pathway
Organism: Panthera uncia (snow leopard) (Eukaryotes > Animals > Mammals > Carnivora)
Genes are placed on KEGG's reference pathway by orthology. The organism may not use every step.

Interactions and regulation (reference wiring, genes placed by orthology):
APP binds NAE1 and APBB1.
APP inhibits GAPDH group (GAPDH, 125911692 [GAPDH], 125919184 [GAPDH], 125931362 [GAPDH]).
MAPT inhibits ND1 group (ND1, ND2, ND3, ND4, ND4L, ND5, ND6, NDUFV1, NDUFV2, NDUFV3, NDUFA1, NDUFA2, NDUFA3, COXFA4L2, COXFA4, NDUFA5, NDUFA6, NDUFA7, NDUFA8, NDUFA9, NDUFA10, NDUFAB1, NDUFA11, NDUFA12, NDUFA13, NDUFB1, NDUFB2, NDUFB3, NDUFB4, NDUFB5, NDUFB6, NDUFB7, NDUFB8, NDUFB9, NDUFB10, NDUFB11, NDUFS1, NDUFS2, NDUFS3, NDUFS4, NDUFS5, NDUFS6, NDUFS7, NDUFS8, NDUFC1, NDUFC2, 125921742 [ND6], 125909361 [NDUFA3], 125909832 [NDUFA4], 125935199 [NDUFA5], 125933363 [NDUFA12], 125917067 [NDUFB1], 125917871 [NDUFB1], 125923979 [NDUFB4], 125937793 [NDUFS8], 125932349 [NDUFC1], 125930990 [NDUFC2]).
Manganese(2+) inhibits SDHA group (SDHA, SDHB, SDHC, SDHD).
RTN3/RTN4 inhibits BACE1/BACE2.
Hg inhibits MME.
The complex of APOE/125918419 [APOE] + LPL activates LRP1.
Amyloid beta protein 40/Amyloid beta protein 42 activates PPID/125913611 [PPID]/125937060 [PPID].
Amyloid beta protein 40/Amyloid beta protein 42 inhibits COX3 group (COX3, COX1, COX2, COX7A2L, 125916388 [COX4], 125936705 [COX4], 125910170 [COX5A], 125936947 [COX5B], 125914098 [COX6A], 125928132 [COX6A], 125935297 [COX6A], 125915574 [COX6B], 125915916 [COX6B], 125927223 [COX6B], 125924801 [COX6C], 125915667 [COX7A], 125937934 [COX7A], 125922726 [COX7B], 125931786 [COX7B], 125915651 [COX7C], 125935814 [COX7C], 125931789 [COX8]) and HSD17B10.
PPID/125913611 [PPID]/125937060 [PPID] activates VDAC1 group (VDAC1, VDAC2, VDAC3, SLC25A31, SLC25A4, SLC25A5, SLC25A6, PPIF, 125933210 [VDAC1], 125938035 [VDAC3], 125928445 [SLC25A4S]).
125920151 [CYC] group (125920151 [CYC], 125920269 [CYC], 125921158 [CYC], 125929995 [CYC], 125933126 [CYC]) activates CASP9.
CASP9 activates CASP3.
APAF1 activates CASP9.
Amyloid beta protein 40/Amyloid beta protein 42 activates FAS/TNFRSF1A, CHRM1 group (CHRM1, CHRM3, CHRM5, GRM5), AGER, GRIN1/GRIN2C, CACNA1C/CACNA1F/CACNA1S and 125910412 [CHRNA7].
Amyloid beta protein 40/Amyloid beta protein 42 indirectly activates DKK2/DKK4/DKK1.
CHRM1 group activates GNAQ.
GNAQ activates PLCB2 group (PLCB2, PLCB3, PLCB1, PLCB4).
PLCB2 group activates D-myo-Inositol 1,4,5-trisphosphate.
D-myo-Inositol 1,4,5-trisphosphate activates ITPR1/ITPR2/ITPR3.
FAS/TNFRSF1A activates FADD.
FADD activates CASP8.
CASP8 activates BID and CASP3.
DKK2/DKK4/DKK1 inhibits WNT1 group (WNT1, WNT2B, WNT2, WNT3, WNT3A, WNT4, WNT5B, WNT5A, WNT6, WNT7B, WNT7A, WNT8B, WNT8A, WNT10A, WNT10B, WNT11, WNT16).
WNT1 group activates the complex of LRP5/LRP6 + FZD7 group (FZD7, FZD1, FZD2, FZD3, FZD4, FZD5, FZD8, FZD6, FZD10, FZD9).
The complex of LRP5/LRP6 + FZD7 group activates DVL1/DVL3/DVL2.
DVL1/DVL3/DVL2 inhibits GSK3B.
GSK3B activates MAPT by phosphorylation.
GSK3B inhibits CTNNB1 by phosphorylation.
MAPT inhibits TUBAL3 group (TUBAL3, TUBA8, TUBA1B, 125911152 [TUBA], 125916747 [TUBA], 125916748 [TUBA], 125916847 [TUBA], 125919020 [TUBA], 125919021 [TUBA]) and TUBB6 group (TUBB6, TUBB4B, TUBB4A, TUBB1, TUBB, TUBB2A, 125916268 [TUBB]).
AGER activates NOX1/CYBB/NOX4 and HRAS/KRAS/NRAS.
HRAS/KRAS/NRAS activates ARAF/BRAF/RAF1.
ARAF/BRAF/RAF1 activates MAP2K1/125918032 [MAP2K2]/125918034 [MAP2K2] by phosphorylation.
MAP2K1/125918032 [MAP2K2]/125918034 [MAP2K2] activates MAPK1/MAPK3 by phosphorylation.
NOX1/CYBB/NOX4 activates Superoxide.
Superoxide activates RELA/NFKB1.
RELA/NFKB1 induces expression of NOS2, PTGS2, TNF, IL6, IL1A/IL1B and CSF1.
Calcium cation activates PPP3CA group (PPP3CA, PPP3CC, PPP3CB, PPP3R2, PPP3R1), NOS1, CAPN1/CAPN2 and CALML4 group (CALML4, CALM1, CALML6, CALM3, CALM2, 125918569 [CALM], 125918572 [CALM], 125923752 [CALM], 125931555 [CALM]).
Calcium cation indirectly activates MAPK1/MAPK3.
MAPK1/MAPK3 activates CASP3.
CALML4 group activates PPP3CA group.
PPP3CA group activates BAD by dephosphorylation.
PPP3CA group activates GSK3B.
GSK3B activates ARAF/BRAF/RAF1 and MAP2K1/125918032 [MAP2K2]/125918034 [MAP2K2] by phosphorylation.
NOS1 activates Nitric oxide.
CAPN1/CAPN2 activates CDK5R1.
PSEN1/PSEN2 activates RYR3 and ITPR1/ITPR2/ITPR3.
PSEN1/PSEN2 inhibits EIF2AK3 and ERN1.
PSEN1/PSEN2 indirectly inhibits ATF6.
EIF2AK3 activates EIF2S1.
EIF2S1 activates ATF4.
ATF4 induces expression of DDIT3.
ERN1 activates XBP1.
ERN1 binds TRAF2.
TRAF2 activates MAP3K5.
MAP3K5 activates MAP2K7 by phosphorylation.
MAP2K7 activates MAPK8 group (MAPK8, MAPK9, 125916877 [JNK], 125917114 [JNK]) by phosphorylation.
ATF6 induces expression of XBP1 and DDIT3.
Amyloid beta protein 40/Amyloid beta protein 42 inhibits the complex of PSMA6 group (PSMA6, PSMA2, PSMA4, PSMA8, PSMA7, PSMA5, PSMA1, PSMA3, PSMB6, PSMB7, PSMB3, PSMB2, PSMB5, PSMB1, PSMB4, 125935683 [PSMA6]) + PSMC2 group (PSMC2, PSMC1, PSMC4, PSMC6, PSMC3, PSMC5, PSMD2, PSMD1, PSMD3, PSMD9, PSMD12, PSMD11, PSMD6, PSMD7, PSMD13, PSMD4, PSMD14, PSMD8, ADRM1, 125931749 [PSMD1], 125939091 [SHFM1]).
125910552 [CASP12] activates CASP3.
Zinc cation activates GSK3B.
Amyloid beta protein 40/Amyloid beta protein 42 activates MAP3K5.
Fe2+ activates CDK5.
CDK5 activates GSK3B.
CDK5 activates MAPT by phosphorylation.
CDK5R1 activates MAPT by phosphorylation.
CASP3 activates MAPT.
CASP7 activates MAPT.
PSEN1 activates GSK3B.
GSK3B inhibits KIF5C group (KIF5C, KIF5B, KIF5A, KLC1, KLC3, KLC2, 125917431 [KLC], 125918378 [KLC]) by phosphorylation.
[Protein]-N(epsilon)-(carboxymethyl)lysine/[Protein]-N(epsilon)-(carboxyethyl)lysine/[Protein]-pyrraline activates AGER.
AMBRA1 activates BECN2/BECN1 by phosphorylation.
TNF activates TNFRSF1A.
INS activates INSR.
INSR activates IRS1 group (IRS1, IRS2, IRS4, 125928238 [IRS3]) by phosphorylation.
IRS1 group activates PIK3CD group (PIK3CD, PIK3CB, PIK3CA, PIK3R3, PIK3R2, PIK3R1).
PIK3CD group activates Phosphatidylinositol-3,4,5-trisphosphate.
Phosphatidylinositol-3,4,5-trisphosphate activates AKT1/AKT2/AKT3.
EIF2AK2 inhibits IRS1 group by phosphorylation.
MAPK8 group inhibits IRS1 group by phosphorylation.
CHUK/IKBKB/IKBKG inhibits IRS1 group by phosphorylation.
MTOR inhibits the complex of ULK1/ULK2 + ATG13 + RB1CC1 + ATG101/125919892 [ATG101] by phosphorylation.
The complex of BECN2/BECN1 + PIK3R4 + PIK3C3 + ATG14 + NRBF2 activates 1-Phosphatidyl-1D-myo-inositol 3-phosphate.
1-Phosphatidyl-1D-myo-inositol 3-phosphate activates WIPI1/125917068 [WIPI1_2]/125917872 [WIPI1_2].
ATG2B/ATG2A binds WIPI1/125917068 [WIPI1_2]/125917872 [WIPI1_2].

Genes:
125911692: glyceraldehyde-3-phosphate dehydrogenase-like [K00134; EC 1.2.1.12]
GAPDH (125918770): glyceraldehyde-3-phosphate dehydrogenase [K00134; EC 1.2.1.12]
125919184: glyceraldehyde-3-phosphate dehydrogenase-like [K00134; EC 1.2.1.12]
125931362: glyceraldehyde-3-phosphate dehydrogenase-like [K00134; EC 1.2.1.12]
WNT2B (125912240): wingless-type MMTV integration site family, member 2 [K00182]
WNT2 (125930076): wingless-type MMTV integration site family, member 2 [K00182]
SDHA (125934758): succinate dehydrogenase [ubiquinone] flavoprotein subunit, mitochondrial isoform X1 [K00234; EC 1.3.5.1]
SDHB (125913055): succinate dehydrogenase [ubiquinone] iron-sulfur subunit, mitochondrial [K00235; EC 1.3.5.1]
SDHC (125925571): succinate dehydrogenase (ubiquinone) cytochrome b560 subunit [K00236]
SDHD (125909889): succinate dehydrogenase (ubiquinone) membrane anchor subunit [K00237]
WNT3 (125927692): wingless-type MMTV integration site family, member 3 [K00312]
WNT3A (125934822): wingless-type MMTV integration site family, member 3 [K00312]
WNT4 (125913720): wingless-type MMTV integration site family, member 4 [K00408]
125915800: cytochrome b-c1 complex subunit Rieske, mitochondrial [K00411; EC 7.1.1.8]
CYTB (6262409): cytochrome b [K00412]
125924314: ubiquinol-cytochrome c reductase cytochrome c1 subunit [K00413]
125929310: ubiquinol-cytochrome c reductase core subunit 1 [K00414]
125928461: ubiquinol-cytochrome c reductase core subunit 2 [K00415]
125912658: ubiquinol-cytochrome c reductase subunit 6 [K00416]
125913473: ubiquinol-cytochrome c reductase subunit 7 [K00417]
125924521: ubiquinol-cytochrome c reductase subunit 7 [K00417]
125935480: ubiquinol-cytochrome c reductase subunit 8 [K00418]
125914518: ubiquinol-cytochrome c reductase subunit 9 [K00419]
125924689: ubiquinol-cytochrome c reductase subunit 10 [K00420]
125928805: ubiquinol-cytochrome c reductase subunit 10 [K00420]
WNT5B (125920070): wingless-type MMTV integration site family, member 5 [K00444]
WNT5A (125929490): wingless-type MMTV integration site family, member 5 [K00444]
WNT6 (125911162): wingless-type MMTV integration site family, member 6 [K00445]
WNT7B (125919709): wingless-type MMTV integration site family, member 7 [K00572]
WNT7A (125929663): wingless-type MMTV integration site family, member 7 [K00572]
WNT8B (125933437): wingless-type MMTV integration site family, member 8 [K00714]
WNT8A (125935540): wingless-type MMTV integration site family, member 8 [K00714]
PIK3C3 (125914658): phosphatidylinositol 3-kinase catalytic subunit type 3 [K00914; EC 2.7.1.137]
PIK3CD (125913143): LOW QUALITY PROTEIN: phosphatidylinositol 4,5-bisphosphate 3-kinase catalytic subunit delta isoform [K00922; EC 2.7.1.153]
PIK3CB (125921289): phosphatidylinositol 4,5-bisphosphate 3-kinase catalytic subunit beta isoform isoform X1 [K00922; EC 2.7.1.153]
PIK3CA (125921850): phosphatidylinositol 4,5-bisphosphate 3-kinase catalytic subunit alpha isoform [K00922; EC 2.7.1.153]
LPL (125922485): lipoprotein lipase [K01059; EC 3.1.1.34]
WNT10A (125911171): wingless-type MMTV integration site family, member 10 [K01357]
WNT10B (125920404): wingless-type MMTV integration site family, member 10 [K01357]
CAPN1 (125930886): calpain-1 catalytic subunit [K01367; EC 3.4.22.52]
WNT11 (125914412): wingless-type MMTV integration site family, member 11 [K01384]
MME (125921231): neprilysin [K01389; EC 3.4.24.11]
IDE (125933380): insulin-degrading enzyme isoform X1 [K01408; EC 3.4.24.56]
WNT16 (125931011): wingless-type MMTV integration site family, member 16 [K01558]
APAF1 (125919454): apoptotic protease-activating factor [K02084]
125917039: adenomatous polyposis coli protein 2-like isoform X1 [K02085]
125917782: adenomatous polyposis coli protein 2-like isoform X1 [K02085]
APC (125934374): adenomatous polyposis coli protein isoform X1 [K02085]
CDK5 (125930306): cyclin-dependent kinase 5 [K02090; EC 2.7.11.22]
CTNNB1 (125921400): catenin beta 1 [K02105]
ATP8 (6262407): ATP synthase F0 subunit 8 [K02125]
ATP6 (6262402): ATP synthase F0 subunit 6 [K02126]
ATP5PB (125912258): F-type H+-transporting ATPase subunit b [K02127]
125911414: F-type H+-transporting ATPase subunit c [K02128]
ATP5MC3 (125911826): F-type H+-transporting ATPase subunit c [K02128]
125912786: F-type H+-transporting ATPase subunit c [K02128]
ATP5MC2 (125919131): F-type H+-transporting ATPase subunit c [K02128]
125919974: F-type H+-transporting ATPase subunit c [K02128]
125924277: F-type H+-transporting ATPase subunit c [K02128]
ATP5MC1 (125926453): F-type H+-transporting ATPase subunit c [K02128]
125928983: F-type H+-transporting ATPase subunit c [K02128]
125938313: F-type H+-transporting ATPase subunit c [K02128]
ATP5PF (125921728): F-type H+-transporting ATPase subunit 6 [K02131]
ATP5F1A (125914644): F-type H+-transporting ATPase subunit alpha [K02132]
ATP5F1B (125920252): ATP synthase subunit beta, mitochondrial [K02133; EC 7.1.2.2]
125918081: F-type H+-transporting ATPase subunit delta [K02134]
125918087: F-type H+-transporting ATPase subunit delta [K02134]
ATP5F1E (125936448): F-type H+-transporting ATPase subunit epsilon [K02135]
ATP5F1C (125919966): F-type H+-transporting ATPase subunit gamma [K02136]
ATP5PO (125920764): F-type H+-transporting ATPase subunit O [K02137]
ATP5PD (125926384): F-type H+-transporting ATPase subunit d [K02138]
AXIN1 (125928387): axin-1 isoform X1 [K02157]
BAD (125931741): Bcl-2-antagonist of cell death [K02158]
DKK2 (125922998): dickkopf 1/2/4 [K02165]
DKK4 (125923310): dickkopf 1/2/4 [K02165]
DKK1 (125933548): dickkopf 1/2/4 [K02165]
CALML4 (125908913): calmodulin-like protein 4 isoform X1 [K02183]
CALM1 (125909257): calmodulin-1 [K02183]
CALML6 (125913213): calmodulin-like protein 6 [K02183]
CALM3 (125915330): calmodulin-3 isoform X1 [K02183]
125918569: calmodulin-like [K02183]
125918572: calmodulin-like protein 3 [K02183]
125923752: calmodulin-like [K02183]
125931555: calmodulin-alpha-like [K02183]
CALM2 (125936234): calmodulin-2 isoform X1 [K02183]
CASP3 (125923904): caspase-3 isoform X1 [K02187; EC 3.4.22.56]
FZD2 (125926635): frizzled 2 [K02235]
COX1 (6262413): cytochrome c oxidase subunit I [K02256; EC 7.1.1.9]
COX2 (6262410): cytochrome c oxidase subunit II [K02261]
COX3 (6262414): cytochrome c oxidase subunit III [K02262]
125916388: cytochrome c oxidase subunit 4 [K02263]
125936705: cytochrome c oxidase subunit 4 [K02263]
125910170: cytochrome c oxidase subunit 5a [K02264]
125936947: cytochrome c oxidase subunit 5b [K02265]
125914098: cytochrome c oxidase subunit 6a [K02266]
125928132: cytochrome c oxidase subunit 6a [K02266]
125935297: cytochrome c oxidase subunit 6a [K02266]
125915574: cytochrome c oxidase subunit 6b [K02267]
125915916: cytochrome c oxidase subunit 6b [K02267]
125927223: cytochrome c oxidase subunit 6b [K02267]
125924801: cytochrome c oxidase subunit 6c [K02268]
125915667: cytochrome c oxidase subunit 7a [K02270]
COX7A2L (125937501): cytochrome c oxidase subunit 7a [K02270]
125937934: cytochrome c oxidase subunit 7a [K02270]
125922726: cytochrome c oxidase subunit 7b [K02271]
125931786: cytochrome c oxidase subunit 7b [K02271]
125915651: cytochrome c oxidase subunit 7c [K02272]
125935814: cytochrome c oxidase subunit 7c [K02272]
125931789: cytochrome c oxidase subunit 8 [K02273]
FZD3 (125923798): frizzled 3 [K02329]
DVL1 (125913233): segment polarity protein dishevelled [K02353]
DVL3 (125921126): segment polarity protein dishevelled [K02353]
DVL2 (125927067): segment polarity protein dishevelled [K02353]
FZD4 (125938072): frizzled-4 [K02354]
FADD (125929964): FAS-associated death domain protein [K02373]
FZD5 (125911259): frizzled 5/8 [K02375]
FZD8 (125919776): frizzled 5/8 [K02375]
FZD6 (125924487): frizzled 6 [K02376]
FZD7 (125911307): frizzled 1/7 [K02432]
FZD1 (125929896): frizzled 1/7 [K02432]
NFKB1 (125923687): nuclear factor NF-kappa-B p105 subunit isoform X1 [K02580]
PIK3R3 (125913493): phosphatidylinositol 3-kinase regulatory subunit gamma isoform X1 [K02649]
PIK3R2 (125929237): phosphatidylinositol 3-kinase regulatory subunit beta isoform X1 [K02649]
PIK3R1 (125935698): phosphatidylinositol 3-kinase regulatory subunit alpha isoform X1 [K02649]
PSMA1 (125935672): proteasome subunit alpha type-1 [K02725; EC 3.4.25.1]
PSMA2 (125929800): proteasome subunit alpha type-2 [K02726; EC 3.4.25.1]
PSMA3 (125909463): proteasome subunit alpha type-3 [K02727; EC 3.4.25.1]
PSMA4 (125910860): proteasome subunit alpha type-4 [K02728; EC 3.4.25.1]
PSMA5 (125912298): proteasome subunit alpha type-5 [K02729; EC 3.4.25.1]
PSMA6 (125909568): proteasome subunit alpha type-6 isoform X1 [K02730; EC 3.4.25.1]
125935683: proteasome subunit alpha type-6-like [K02730; EC 3.4.25.1]
PSMA8 (125914759): proteasome subunit alpha-type 8 [K02731; EC 3.4.25.1]
PSMA7 (125936433): proteasome subunit alpha type-7 [K02731; EC 3.4.25.1]
PSMB1 (125939078): proteasome subunit beta type-1 [K02732; EC 3.4.25.1]
PSMB2 (125913561): proteasome subunit beta type-2 isoform X1 [K02734; EC 3.4.25.1]
PSMB3 (125927310): proteasome subunit beta type-3 [K02735; EC 3.4.25.1]
PSMB4 (125912096): proteasome subunit beta type-4 [K02736; EC 3.4.25.1]
PSMB5 (125909700): proteasome subunit beta type-5 [K02737; EC 3.4.25.1]
PSMB6 (125927092): proteasome subunit beta type-6 [K02738; EC 3.4.25.1]
PSMB7 (125927381): proteasome subunit beta type-7 [K02739; EC 3.4.25.1]
HRAS (125937753): GTPase HRas isoform X1 [K02833]
FZD10 (125915041): frizzled-10 [K02842]
FZD9 (125928505): frizzled-9 [K02842]
PSMD2 (125921121): 26S proteasome regulatory subunit N1 [K03028]
PSMD4 (125912102): 26S proteasome regulatory subunit N10 [K03029]
PSMD14 (125911593): 26S proteasome non-ATPase regulatory subunit 14 isoform X1 [K03030]
PSMD8 (125915784): 26S proteasome regulatory subunit N12 [K03031]
PSMD1 (125911095): 26S proteasome regulatory subunit N2 [K03032]
125931749: 26S proteasome regulatory subunit N2 [K03032]
PSMD3 (125926490): 26S proteasome regulatory subunit N3 [K03033]
PSMD12 (125926687): 26S proteasome regulatory subunit N5 [K03035]
PSMD11 (125927487): 26S proteasome regulatory subunit N6 [K03036]
PSMD6 (125929542): 26S proteasome regulatory subunit N7 [K03037]
PSMD7 (125916298): 26S proteasome regulatory subunit N8 [K03038]
PSMD13 (125937741): 26S proteasome regulatory subunit N9 [K03039]
PSMC2 (125929844): 26S proteasome regulatory subunit T1 [K03061]
PSMC1 (125909259): 26S proteasome regulatory subunit T2 [K03062]
PSMC4 (125915899): 26S proteasome regulatory subunit T3 [K03063]
PSMC6 (125908768): 26S proteasome regulatory subunit T4 [K03064]
PSMC3 (125934056): 26S proteasome regulatory subunit T5 [K03065]
PSMC5 (125926676): 26S proteasome regulatory subunit T6 [K03066]
LRP5 (125911115): low-density lipoprotein receptor-related protein 5 [K03068]
LRP6 (125920089): low-density lipoprotein receptor-related protein 6 [K03068]
FRAT1 (125932834): frequently rearranged in advanced T-cell lymphomas 1 [K03069]
GSK3B (125921776): glycogen synthase kinase-3 beta isoform X1 [K03083; EC 2.7.11.26]
FRAT2 (125932835): frequently rearranged in advanced T-cell lymphomas 2 [K03096]
125916946: casein kinase II subunit alpha' isoform X1 [K03097; EC 2.7.11.1]
125916975: casein kinase II subunit alpha' isoform X1 [K03097; EC 2.7.11.1]
CSNK2A1 (125936726): casein kinase II subunit alpha isoform X1 [K03097; EC 2.7.11.1]
CSNK2B (125938448): casein kinase II subunit beta isoform X1 [K03115]
TNF (125938466): tumor necrosis factor [K03156]
TNFRSF1A (125918761): tumor necrosis factor receptor superfamily member 1A [K03158]
TRAF2 (125923516): TNF receptor-associated factor 2 isoform X1 [K03173; EC 2.3.2.27]
WNT1 (125920405): wingless-type MMTV integration site family, member 1 [K03209]
EIF2S1 (125909430): eukaryotic translation initiation factor 2 subunit 1 [K03237]
CAPN2 (125925062): calpain-2 catalytic subunit isoform X1 [K03853; EC 3.4.22.53]
ND1 (6262408): NADH dehydrogenase subunit 1 [K03878; EC 7.1.1.2]
ND2 (6262405): NADH dehydrogenase subunit 2 [K03879; EC 7.1.1.2]
ND3 (6262404): NADH dehydrogenase subunit 3 [K03880; EC 7.1.1.2]
ND4 (6262403): NADH dehydrogenase subunit 4 [K03881; EC 7.1.1.2]
ND4L (6262406): NADH dehydrogenase subunit 4L [K03882; EC 7.1.1.2]
ND5 (6262411): NADH dehydrogenase subunit 5 [K03883; EC 7.1.1.2]
125921742: LOW QUALITY PROTEIN: NADH-ubiquinone oxidoreductase chain 6-like [K03884; EC 7.1.1.2]
ND6 (6262412): NADH dehydrogenase subunit 6 [K03884; EC 7.1.1.2]
NDUFS1 (125911273): NADH-ubiquinone oxidoreductase 75 kDa subunit, mitochondrial isoform X1 [K03934; EC 7.1.1.2]
NDUFS2 (125925575): NADH dehydrogenase [ubiquinone] iron-sulfur protein 2, mitochondrial [K03935; EC 7.1.1.2]
NDUFS3 (125912613): NADH dehydrogenase [ubiquinone] iron-sulfur protein 3, mitochondrial isoform X1 [K03936; EC 7.1.1.2]
NDUFS4 (125934593): NADH dehydrogenase (ubiquinone) Fe-S protein 4 [K03937]
NDUFS5 (125912737): NADH dehydrogenase (ubiquinone) Fe-S protein 5 [K03938]
NDUFS6 (125934737): NADH dehydrogenase (ubiquinone) Fe-S protein 6 [K03939]
NDUFS7 (125928801): NADH dehydrogenase [ubiquinone] iron-sulfur protein 7, mitochondrial isoform X1 [K03940; EC 7.1.1.2]
NDUFS8 (125930376): NADH dehydrogenase [ubiquinone] iron-sulfur protein 8, mitochondrial isoform X1 [K03941; EC 7.1.1.2]
125937793: LOW QUALITY PROTEIN: NADH-quinone oxidoreductase subunit I-like [K03941; EC 7.1.1.2]
NDUFV1 (125930443): NADH dehydrogenase [ubiquinone] flavoprotein 1, mitochondrial [K03942; EC 7.1.1.2]
NDUFV2 (125914817): NADH dehydrogenase [ubiquinone] flavoprotein 2, mitochondrial [K03943; EC 7.1.1.2]
NDUFV3 (125920691): NADH dehydrogenase (ubiquinone) flavoprotein 3 [K03944]
NDUFA1 (125932271): NADH dehydrogenase (ubiquinone) 1 alpha subcomplex subunit 1 [K03945]
NDUFA2 (125935595): NADH dehydrogenase (ubiquinone) 1 alpha subcomplex subunit 2 [K03946]
125909361: NADH dehydrogenase (ubiquinone) 1 alpha subcomplex subunit 3 [K03947]
NDUFA3 (125915573): NADH dehydrogenase (ubiquinone) 1 alpha subcomplex subunit 3 [K03947]
125909832: NADH dehydrogenase (ubiquinone) 1 alpha subcomplex subunit 4 [K03948]
COXFA4L2 (125919235): NADH dehydrogenase (ubiquinone) 1 alpha subcomplex subunit 4 [K03948]
COXFA4 (125929945): NADH dehydrogenase (ubiquinone) 1 alpha subcomplex subunit 4 [K03948]
NDUFA5 (125930105): NADH dehydrogenase (ubiquinone) 1 alpha subcomplex subunit 5 [K03949]
125935199: NADH dehydrogenase (ubiquinone) 1 alpha subcomplex subunit 5 [K03949]
NDUFA6 (125920384): NADH dehydrogenase (ubiquinone) 1 alpha subcomplex subunit 6 [K03950]
NDUFA7 (125928955): NADH dehydrogenase (ubiquinone) 1 alpha subcomplex subunit 7 [K03951]
NDUFA8 (125920952): NADH dehydrogenase (ubiquinone) 1 alpha subcomplex subunit 8 [K03952]
NDUFA9 (125918751): NADH dehydrogenase (ubiquinone) 1 alpha subcomplex subunit 9 [K03953]
NDUFA10 (125911004): NADH dehydrogenase (ubiquinone) 1 alpha subcomplex subunit 10 [K03954]
NDUFAB1 (125927964): NADH dehydrogenase (ubiquinone) 1 alpha/beta subcomplex 1, acyl-carrier protein [K03955]
NDUFA11 (125928903): NADH dehydrogenase (ubiquinone) 1 alpha subcomplex subunit 11 [K03956]
NDUFB1 (125909241): NADH dehydrogenase (ubiquinone) 1 beta subcomplex subunit 1 [K03957]
125917067: NADH dehydrogenase (ubiquinone) 1 beta subcomplex subunit 1 [K03957]
125917871: NADH dehydrogenase (ubiquinone) 1 beta subcomplex subunit 1 [K03957]
NDUFB2 (125930928): NADH dehydrogenase (ubiquinone) 1 beta subcomplex subunit 2 [K03958]
NDUFB3 (125911778): NADH dehydrogenase (ubiquinone) 1 beta subcomplex subunit 3 [K03959]
NDUFB4 (125921781): NADH dehydrogenase (ubiquinone) 1 beta subcomplex subunit 4 [K03960]
125923979: NADH dehydrogenase (ubiquinone) 1 beta subcomplex subunit 4 [K03960]
NDUFB5 (125921863): NADH dehydrogenase (ubiquinone) 1 beta subcomplex subunit 5 [K03961]
NDUFB6 (125918669): NADH dehydrogenase (ubiquinone) 1 beta subcomplex subunit 6 [K03962]
NDUFB7 (125929104): NADH dehydrogenase (ubiquinone) 1 beta subcomplex subunit 7 [K03963]
NDUFB8 (125933435): NADH dehydrogenase (ubiquinone) 1 beta subcomplex subunit 8 [K03964]
NDUFB9 (125924744): NADH dehydrogenase (ubiquinone) 1 beta subcomplex subunit 9 [K03965]
NDUFB10 (125927170): NADH dehydrogenase (ubiquinone) 1 beta subcomplex subunit 10 [K03966]
NDUFC1 (125923709): NADH dehydrogenase (ubiquinone) 1 subunit C1 [K03967]
125932349: NADH dehydrogenase (ubiquinone) 1 subunit C1 [K03967]
NDUFC2 (125914554): NADH dehydrogenase (ubiquinone) 1 subunit C2 [K03968]
125930990: NADH dehydrogenase (ubiquinone) 1 subunit C2 [K03968]
CHRM1 (125931960): muscarinic acetylcholine receptor M1 [K04129]
CHRM3 (125933204): muscarinic acetylcholine receptor M3 [K04131]
CHRM5 (125909806): muscarinic acetylcholine receptor M5 [K04133]
PPP3CA (125922973): protein phosphatase 3 catalytic subunit alpha [K04348; EC 3.1.3.16]
PPP3CC (125923333): serine/threonine-protein phosphatase 2B catalytic subunit gamma isoform isoform X1 [K04348; EC 3.1.3.16]
PPP3CB (125932723): serine/threonine-protein phosphatase 2B catalytic subunit beta isoform isoform X1 [K04348; EC 3.1.3.16]
BRAF (125930477): serine/threonine-protein kinase B-raf [K04365; EC 2.7.11.1]
RAF1 (125930728): RAF proto-oncogene serine/threonine-protein kinase isoform X1 [K04366; EC 2.7.11.1]
MAP2K1 (125910082): dual specificity mitogen-activated protein kinase kinase 1 [K04368; EC 2.7.12.2]
125918032: dual specificity mitogen-activated protein kinase kinase 2 [K04369; EC 2.7.12.2]
125918034: dual specificity mitogen-activated protein kinase kinase 2 [K04369; EC 2.7.12.2]
MAPK1 (125914884): mitogen-activated protein kinase 1 isoform X1 [K04371; EC 2.7.11.24]
MAPK3 (125928028): mitogen-activated protein kinase 3 isoform X1 [K04371; EC 2.7.11.24]
ATF4 (125919632): cyclic AMP-dependent transcription factor ATF-4 [K04374]
MAPT (125927337): microtubule-associated protein tau isoform X1 [K04380]
IL1A (125937435): interleukin-1 alpha isoform X1 [K04383]
FAS (125933220): tumor necrosis factor receptor superfamily member 6 isoform X1 [K04390]
CASP7 (125932988): caspase-7 isoform X1 [K04397; EC 3.4.22.60]
CASP8 (125911772): caspase-8 isoform X1 [K04398; EC 3.4.22.61]
CASP9 (125913078): caspase-9 [K04399; EC 3.4.22.62]
MAP3K5 (125938936): mitogen-activated protein kinase kinase kinase 5 isoform X1 [K04426; EC 2.7.11.25]
MAP2K7 (125928966): dual specificity mitogen-activated protein kinase kinase 7 isoform X1 [K04431; EC 2.7.12.2]
125916877: mitogen-activated protein kinase 10-like [K04440; EC 2.7.11.24]
125917114: mitogen-activated protein kinase 10 [K04440; EC 2.7.11.24]
MAPK8 (125933328): mitogen-activated protein kinase 8 isoform X1 [K04440; EC 2.7.11.24]
MAPK9 (125935352): mitogen-activated protein kinase 9 isoform X1 [K04440; EC 2.7.11.24]
DDIT3 (125919248): DNA damage-inducible transcript 3 protein [K04452]
AKT1 (125909102): RAC-alpha serine/threonine-protein kinase [K04456; EC 2.7.11.1]
AKT2 (125915806): RAC-beta serine/threonine-protein kinase isoform X1 [K04456; EC 2.7.11.1]
AKT3 (125925091): RAC-gamma serine/threonine-protein kinase isoform X1 [K04456; EC 2.7.11.1]
CHUK (125932873): inhibitor of nuclear factor kappa-B kinase subunit alpha isoform X1 [K04467; EC 2.7.11.10]
PSEN1 (125909363): presenilin 1 [K04505; EC 3.4.23.-]
IL1B (125937410): interleukin-1 beta isoform X1 [K04519]
APP (125921721): amyloid-beta precursor protein isoform X1 [K04520]
BACE1 (125915353): beta-secretase 1 [K04521; EC 3.4.23.46]
PSEN2 (125925871): presenilin-2 isoform X1 [K04522; EC 3.4.23.-]
APOE (125918368): apolipoprotein E [K04524]
125918419: apolipoprotein E [K04524]
INS (125911602): insulin [K04526]
INSR (125928720): insulin receptor [K04527; EC 2.7.10.1]
SNCA (125923680): alpha-synuclein isoform X1 [K04528]
APBB1 (125936802): amyloid beta precursor protein binding family B member 1 isoform X1 [K04529]
NAE1 (125916383): NEDD8-activating enzyme E1 regulatory subunit [K04532]
LRP1 (125919232): prolow-density lipoprotein receptor-related protein 1 isoform X1 [K04550]
GRM5 (125938187): metabotropic glutamate receptor 5 [K04604]
GNAQ (125925154): guanine nucleotide-binding protein G(q) subunit alpha isoform X1 [K04634]
BID (125918699): BH3 interacting domain death agonist [K04726]
RELA (125912163): transcription factor p65 [K04735]
125910552: caspase-12-like [K04741; EC 3.4.22.-]
125910412: nicotinic acetylcholine receptor alpha-7 [K04809]
CACNA1C (125920056): voltage-dependent calcium channel L type alpha-1C [K04850]
CACNA1F (125931680): voltage-dependent calcium channel L type alpha-1F [K04853]
CACNA1S (125925380): voltage-dependent calcium channel L type alpha-1S [K04857]
ITPR1 (125929585): inositol 1,4,5-trisphosphate receptor type 1 isoform X1 [K04958]
ITPR2 (125920161): inositol 1,4,5-triphosphate receptor type 2 [K04959]
ITPR3 (125938355): inositol 1,4,5-trisphosphate receptor type 3 [K04960]
RYR3 (125908838): ryanodine receptor 3 [K04963]
GRIN1 (125923684): glutamate receptor ionotropic, NMDA 1 [K05208]
GRIN2C (125926396): glutamate receptor ionotropic, NMDA 2C [K05211]
IL6 (125930836): interleukin-6 [K05405]
CSF1 (125912284): macrophage colony-stimulating factor 1 isoform X1 [K05453]
ATP2A2 (125914188): sarcoplasmic/endoplasmic reticulum calcium ATPase 2 isoform X1 [K05853; EC 7.2.2.10]
ATP2A3 (125926925): sarcoplasmic/endoplasmic reticulum calcium ATPase 3 isoform X1 [K05853; EC 7.2.2.10]
ATP2A1 (125928010): sarcoplasmic/endoplasmic reticulum calcium ATPase 1 [K05853; EC 7.2.2.10]
PLCB2 (125909840): 1-phosphatidylinositol 4,5-bisphosphate phosphodiesterase beta-2 isoform X1 [K05858; EC 3.1.4.11]
PLCB3 (125931611): 1-phosphatidylinositol 4,5-bisphosphate phosphodiesterase beta-3 isoform X1 [K05858; EC 3.1.4.11]
PLCB1 (125935985): 1-phosphatidylinositol 4,5-bisphosphate phosphodiesterase beta-1 [K05858; EC 3.1.4.11]
PLCB4 (125936809): 1-phosphatidylinositol 4,5-bisphosphate phosphodiesterase beta-4 isoform X1 [K05858; EC 3.1.4.11]
125933210: voltage-dependent anion channel protein 1 [K05862]
VDAC1 (125935487): voltage-dependent anion channel protein 1 [K05862]
SLC25A31 (125923105): solute carrier family 25 (mitochondrial adenine nucleotide translocator), member 4/5/6/31 [K05863]
SLC25A4 (125923902): solute carrier family 25 (mitochondrial adenine nucleotide translocator), member 4/5/6/31 [K05863]
125928445: solute carrier family 25 (mitochondrial adenine nucleotide translocator), member 4/5/6/31 [K05863]
SLC25A5 (125931938): solute carrier family 25 (mitochondrial adenine nucleotide translocator), member 4/5/6/31 [K05863]
SLC25A6 (125932327): solute carrier family 25 (mitochondrial adenine nucleotide translocator), member 4/5/6/31 [K05863]
125913611: peptidyl-prolyl cis-trans isomerase D [K05864; EC 5.2.1.8]
PPID (125923157): peptidyl-prolyl cis-trans isomerase D [K05864; EC 5.2.1.8]
125937060: peptidyl-prolyl cis-trans isomerase D [K05864; EC 5.2.1.8]
ADAM17 (125937696): disintegrin and metalloproteinase domain-containing protein 17 isoform X1 [K06059; EC 3.4.24.86]
NCSTN (125925602): nicastrin [K06171]
PPP3R2 (125926203): calcineurin subunit B type 2 [K06268]
PPP3R1 (125937053): calcineurin subunit B type 1 isoform X1 [K06268]
ADRM1 (125936430): 26S proteasome regulatory subunit N13 [K06691]
PSMD9 (125914211): 26S proteasome regulatory subunit N4 [K06693]
ADAM10 (125910047): disintegrin and metalloproteinase domain-containing protein 10 isoform X1 [K06704; EC 3.4.24.81]
IRS2 (125933954): insulin receptor substrate 2 [K07187]
MTOR (125913121): serine/threonine-protein kinase mTOR [K07203; EC 2.7.11.1]
IKBKB (125923306): inhibitor of nuclear factor kappa-B kinase subunit beta isoform X1 [K07209; EC 2.7.11.10]
IKBKG (125932096): inhibitor of nuclear factor kappa-B kinase subunit gamma [K07210]
125911152: tubulin alpha-4A chain isoform X1 [K07374]
125916747: tubulin alpha-8 chain [K07374]
125916748: tubulin alpha-8 chain [K07374]
125916847: tubulin alpha-3 chain [K07374]
TUBAL3 (125918573): tubulin alpha chain-like 3 [K07374]
TUBA8 (125918691): tubulin alpha-8 chain [K07374]
TUBA1B (125919019): tubulin alpha-1B chain [K07374]
125919020: tubulin alpha-1A chain [K07374]
125919021: tubulin alpha-1C chain [K07374]
TUBB6 (125914846): tubulin beta-6 chain isoform X1 [K07375]
125916268: tubulin beta-3 chain [K07375]
TUBB4B (125923767): tubulin beta-4B chain [K07375]
TUBB4A (125928929): tubulin beta-4A chain [K07375]
TUBB1 (125936447): tubulin beta-1 chain isoform X1 [K07375]
TUBB (125938490): tubulin beta chain [K07375]
TUBB2A (125939600): tubulin beta-2A chain isoform X1 [K07375]
BACE2 (125920716): beta-secretase 2 isoform X1 [K07747; EC 3.4.23.45]
KRAS (125918906): GTPase KRas isoform X1 [K07827]
NRAS (125912218): GTPase NRas [K07828]
NOX1 (125931820): NADPH oxidase 1 isoform X1 [K08008]
ULK2 (125927563): serine/threonine-protein kinase ULK2 isoform X1 [K08269; EC 2.7.11.1]
ATG13 (125912704): autophagy-related protein 13 isoform X1 [K08331]
PIK3R4 (125921993): phosphoinositide 3-kinase regulatory subunit 4 [K08333; EC 2.7.11.1]
BECN2 (125925096): beclin-2 [K08334]
BECN1 (125926584): beclin-1 isoform X1 [K08334]
HSD17B10 (125931707): 3-hydroxyacyl-CoA dehydrogenase type-2 isoform X1 [K08683; EC 1.1.1.35, 1.1.1.178]
125920151: cytochrome c [K08738]
125920269: cytochrome c [K08738]
125921158: cytochrome c [K08738]
125929995: cytochrome c [K08738]
125933126: cytochrome c [K08738]
ARAF (125931647): serine/threonine-protein kinase A-Raf [K08845; EC 2.7.11.1]
ERN1 (125927357): serine/threonine-protein kinase/endoribonuclease IRE1 isoform X1 [K08852; EC 2.7.11.1, 3.1.26.-]
EIF2AK3 (125937418): eukaryotic translation initiation factor 2-alpha kinase 3 [K08860; EC 2.7.11.1]
CSNK1A1 (125934572): casein kinase I isoform X1 [K08957; EC 2.7.11.1]
CSNK1E (125919606): casein kinase I isoform X1 [K08960; EC 2.7.11.1]
XBP1 (125914494): LOW QUALITY PROTEIN: X-box-binding protein 1 [K09027]
ATF6 (125925955): cyclic AMP-dependent transcription factor ATF-6 alpha isoform X1 [K09054]
PPIF (125932743): peptidyl-prolyl cis-trans isomerase F, mitochondrial isoform X1 [K09565; EC 5.2.1.8]
KIF5C (125911885): kinesin heavy chain [K10396; EC 5.6.1.3]
KIF5B (125918677): kinesin-1 heavy chain [K10396; EC 5.6.1.3]
KIF5A (125919250): kinesin heavy chain [K10396; EC 5.6.1.3]
KLC1 (125909119): kinesin light chain 1 isoform X1 [K10407]
KLC3 (125915363): kinesin light chain 3 isoform X1 [K10407]
125917431: kinesin light chain 4-like [K10407]
125918378: kinesin light chain 4 [K10407]
KLC2 (125930781): kinesin light chain 2 isoform X1 [K10407]
125939091: 26S proteasome complex subunit SEM1-like [K10881]
NDUFB11 (125931635): NADH dehydrogenase (ubiquinone) 1 beta subcomplex subunit 11 [K11351]
NDUFA12 (125920326): NADH dehydrogenase (ubiquinone) 1 alpha subcomplex subunit 12 [K11352]
125933363: NADH dehydrogenase (ubiquinone) 1 alpha subcomplex subunit 12 [K11352]
NDUFA13 (125930638): NADH dehydrogenase (ubiquinone) 1 alpha subcomplex subunit 13 [K11353]
CDK5R1 (125926821): cyclin-dependent kinase 5 activator 1 isoform X1 [K11716]
PTGS2 (125925212): prostaglandin G/H synthase 2 [K11987; EC 1.14.99.1]
NOS1 (125914124): nitric oxide synthase, brain [K13240; EC 1.14.13.39]
NOS2 (125927474): nitric oxide synthase, inducible [K13241; EC 1.14.13.39]
SLC39A2 (125909732): zinc transporter ZIP2 [K14709]
SLC39A4 (125924913): solute carrier family 39 (zinc transporter), member 4 [K14710]
SLC39A5 (125920251): solute carrier family 39 (zinc transporter), member 5 [K14711]
SLC39A6 (125914267): solute carrier family 39 (zinc transporter), member 6 [K14712]
SLC39A7 (125938376): solute carrier family 39 (zinc transporter), member 7 [K14713]
SLC39A8 (125923692): solute carrier family 39 (zinc transporter), member 8 [K14714]
SLC39A9 (125909402): solute carrier family 39 (zinc transporter), member 9 [K14715]
SLC39A10 (125911341): solute carrier family 39 (zinc transporter), member 10 [K14716]
SLC39A11 (125927387): solute carrier family 39 (zinc transporter), member 11 [K14717]
SLC39A13 (125933963): solute carrier family 39 (zinc transporter), member 13 [K14719]
SLC39A14 (125923334): solute carrier family 39 (zinc transporter), member 14 [K14720]
VDAC2 (125932735): voltage-dependent anion channel protein 2 [K15040]
VDAC3 (125923311): voltage-dependent anion channel protein 3 [K15041]
125938035: voltage-dependent anion channel protein 3 [K15041]
IRS1 (125911117): insulin receptor substrate 1 [K16172]
EIF2AK2 (125937286): interferon-induced, double-stranded RNA-activated protein kinase isoform X1 [K16195; EC 2.7.11.1]
125928238: insulin receptor substrate 3 [K17445]
IRS4 (125931893): insulin receptor substrate 4 [K17446]
RB1CC1 (125924690): RB1-inducible coiled-coil protein 1 isoform X1 [K17589]
ATG14 (125909479): beclin 1-associated autophagy-related key regulator [K17889]
ATG2B (125909191): autophagy-related protein 2 homolog B isoform X1 [K17906]
ATG2A (125931284): autophagy-related protein 2 homolog A isoform X1 [K17906]
125917068: WD repeat domain phosphoinositide-interacting protein 2 [K17908]
125917872: WD repeat domain phosphoinositide-interacting protein 2 [K17908]
WIPI1 (125926696): WD repeat domain phosphoinositide-interacting protein 1 [K17908]
AMBRA1 (125912665): activating molecule in BECN1-regulated autophagy protein 1 isoform X1 [K17985]
AGER (125938409): advanced glycosylation end product-specific receptor isoform X1 [K19722]
ATG101 (125919070): autophagy-related protein 101 [K19730]
125919892: autophagy-related protein 101-like [K19730]
RTN4 (125936243): reticulon-4 isoform X1 [K20720]
RTN3 (125931996): reticulon-3 [K20723]
MCU (125933286): calcium uniporter protein, mitochondrial [K20858]
NRBF2 (125933257): nuclear receptor-binding factor 2 isoform X1 [K21246]
ULK1 (125915056): serine/threonine-protein kinase ULK1 isoform X1 [K21357; EC 2.7.11.1]
SLC11A2 (125919047): natural resistance-associated macrophage protein 2 [K21398]
CYBB (125931598): cytochrome b-245 heavy chain [K21421; EC 1.-.-.-]
NOX4 (125938232): NADPH oxidase 4 [K21423; EC 1.6.3.-]

Name of this pathway: Alzheimer disease - Panthera uncia (snow leopard)
KEGG pathway puc05010
Class: Human Diseases > Neurodegenerative disease

Alzheimer disease (AD) is a chronic disorder that slowly destroys neurons and causes serious cognitive disability. AD is associated with senile plaques and neurofibrillary tangles (NFTs). Amyloid-beta (Abeta), a major component of senile plaques, has various pathological effects on cell and organelle function. To date genetic studies have revealed four genes that may be linked to autosomal dominant or familial early onset AD (FAD). These four genes include: amyloid precursor protein (APP), presenilin 1 (PS1), presenilin 2 (PS2) and apolipoprotein E (ApoE). All mutations associated with APP and PS proteins can lead to an increase in the production of Abeta peptides, specfically the more amyloidogenic form, Abeta42. It was proposed that Abeta form Ca2+ permeable pores and bind to and modulate multiple synaptic proteins, including NMDAR, mGluR5 and VGCC, leading to the overfilling of neurons with calcium ions. Consequently, cellular Ca2+ disruptions will lead to neuronal apoptosis, autophagy deficits, mitochondrial abnormality, defective neurotransmission, impaired synaptic plasticity and neurodegeneration in AD. FAD-linked PS1 mutation downregulates the unfolded protein response and leads to vulnerability to ER stress.
